NAD(+) biosynthesis in Affinirhizobium rhizoryzae

Class: Cofactor biosynthesis. Proteins placed by automatic annotation (unreviewed entries).

Sub-pathway: iminoaspartate from L-aspartate (oxidase route)
Step 1 of 1: L-aspartate oxidase (EC 1.4.3.16). Genes: GGQ72_003323 (A0A7W6LI29)
  L-aspartate + O2 = iminosuccinate + H2O2 [RHEA:25876]

Sub-pathway: nicotinate D-ribonucleotide from nicotinate
Step 1 of 1: nicotinate phosphoribosyltransferase (EC 6.3.4.21). Genes: pncB (GGQ72_002138, A0A7W6PR77)
  5-phospho-alpha-D-ribose 1-diphosphate + nicotinate + ATP + H2O = nicotinate beta-D-ribonucleotide + ADP + phosphate + diphosphate [RHEA:36163]

Sub-pathway: quinolinate from L-kynurenine
Step 2 of 3: kynureninase (EC 3.7.1.3). Genes: kynU (GGQ72_002204, A0A7W6LG28)
  L-kynurenine + H2O = anthranilate + L-alanine + H(+) [RHEA:16813]
  3-hydroxy-L-kynurenine + H2O = 3-hydroxyanthranilate + L-alanine + H(+) [RHEA:25143]

Sub-pathway: quinolinate from iminoaspartate
Step 1 of 1: quinolinate synthase (EC 2.5.1.72). Genes: nadA (GGQ72_003322, A0A7W6PTF8)
  iminosuccinate + dihydroxyacetone phosphate = quinolinate + phosphate + 2 H2O + H(+) [RHEA:25888]

Sub-pathway: nicotinate D-ribonucleotide from quinolinate
Step 1 of 1: nicotinate-nucleotide diphosphorylase (carboxylating) (EC 2.4.2.19). Genes: GGQ72_003324 (A0A7W6LIG2)
  nicotinate beta-D-ribonucleotide + CO2 + diphosphate = quinolinate + 5-phospho-alpha-D-ribose 1-diphosphate + 2 H(+) [RHEA:12733]

Sub-pathway: deamido-NAD(+) from nicotinate D-ribonucleotide
Step 1 of 1: nicotinate-nucleotide adenylyltransferase (EC 2.7.7.18). Genes: nadD (GGQ72_003941, A0A7W6PTN3)
  nicotinate beta-D-ribonucleotide + ATP + H(+) = deamido-NAD(+) + diphosphate [RHEA:22860]

Sub-pathway: NAD(+) from deamido-NAD(+) (L-Gln route)
Step 1 of 1: NAD(+) synthase (glutamine-hydrolyzing) (EC 6.3.5.1). Genes: nadE (GGQ72_000458, A0A7W6PPL0)
  deamido-NAD(+) + L-glutamine + ATP + H2O = L-glutamate + AMP + diphosphate + NAD(+) + H(+) [RHEA:24384]

Sub-pathway: NAD(+) from deamido-NAD(+) (ammonia route)
Step 1 of 1: NAD(+) synthase (EC 6.3.1.5). Genes: nadE (GGQ72_003025, A0A7W6LHG7), nadE (GGQ72_004048, A0A7W6PSZ3)
  deamido-NAD(+) + NH4(+) + ATP = AMP + diphosphate + NAD(+) + H(+) [RHEA:21188]
